Pathway: Ubiquinone and other terpenoid-quinone biosynthesis - Momordica charantia (bitter melon)
KEGG pathway mcha00130
Organism: Momordica charantia (bitter melon) (Eukaryotes > Plants > Eudicots > Cucumber family)
Projected from a reference pathway through KEGG orthologs, so not all of it need apply to this organism.
Class: Metabolism > Metabolism of cofactors and vitamins

Ubiquinone (UQ), also called coenzyme Q, and plastoquinone (PQ) are electron carriers in oxidative phosphorylation and photosynthesis, respectively. The quinoid nucleus of ubiquinone is derived from the shikimate pathway; 4-hydroxybenzoate is directly formed from chorismate in bacteria, while it can be formed from either chorismate or tyrosine in yeast. The following biosynthesis of terpenoid moiety involves reactions of prenylation, decarboxylation, and three hydroxylations alternating with three methylations. The order of these reactions are somewhat different between bacteria and yeast. Phylloquinone (vitamin K1), menaquinone (vitamin K2), and tocopherol (vitamin E) are fat-soluble vitamins. Phylloquinone is a compound present in all photosynthetic plants serving as a cofactor for photosystem I-mediated electron transport. Menaquinone is an obligatory component of the electron-transfer pathway in bacteria.

Tocopherol/tocotorienol biosynthesis, homogentisate + phytyl/geranylgeranyl-PP => tocopherol/tocotorienol (module M00112, complete in this genome)
1) Phytyl diphosphate + Homogentisate => 2-Methyl-6-phytylquinol. Phytyl diphosphate + Homogentisate <=> 2-Methyl-6-phytylquinol + Diphosphate + CO2 (R07500, EC 2.5.1.115). Catalysed by homogentisate phytyltransferase / homogentisate geranylgeranyltransferase: 111020832.
2) 2-Methyl-6-phytylquinol => 2,3-Dimethyl-5-phytylquinol. 2-Methyl-6-phytylquinol + S-Adenosyl-L-methionine <=> 2,3-Dimethyl-5-phytylquinol + S-Adenosyl-L-homocysteine (R07501, EC 2.1.1.295). Catalysed by MPBQ/MSBQ methyltransferase: APG1 (111015269).
3) 2,3-Dimethyl-5-phytylquinol <=> gamma-Tocopherol (R07502, EC 5.5.1.24). Catalysed by tocopherol cyclase: VTE1 (111004926).
4) gamma-Tocopherol => alpha-Tocopherol. S-Adenosyl-L-methionine + gamma-Tocopherol <=> S-Adenosyl-L-homocysteine + alpha-Tocopherol (R07236, EC 2.1.1.95). Catalysed by tocopherol O-methyltransferase: G-TMT (111017272).
5) From the product of step 1: 2-Methyl-6-phytylquinol <=> delta-Tocopherol (R07503, EC 5.5.1.24). Catalysed by tocopherol cyclase: VTE1.
6) delta-Tocopherol => beta-Tocopherol. delta-Tocopherol + S-Adenosyl-L-methionine <=> beta-Tocopherol + S-Adenosyl-L-homocysteine (R07504, EC 2.1.1.95). Catalysed by tocopherol O-methyltransferase: G-TMT.
7) From the substrate of step 1: Geranylgeranyl diphosphate + Homogentisate => 6-Geranylgeranyl-2-methylbenzene-1,4-diol. Geranylgeranyl diphosphate + Homogentisate <=> Diphosphate + 6-Geranylgeranyl-2-methylbenzene-1,4-diol + CO2 (R10708, EC 2.5.1.116). Catalysed by homogentisate phytyltransferase / homogentisate geranylgeranyltransferase: 111020832.
8) 6-Geranylgeranyl-2-methylbenzene-1,4-diol => 6-Geranylgeranyl-2,3-dimethylbenzene-1,4-diol. S-Adenosyl-L-methionine + 6-Geranylgeranyl-2-methylbenzene-1,4-diol <=> S-Adenosyl-L-homocysteine + 6-Geranylgeranyl-2,3-dimethylbenzene-1,4-diol (R10710, EC 2.1.1.295). Catalysed by MPBQ/MSBQ methyltransferase: APG1.
9) 6-Geranylgeranyl-2,3-dimethylbenzene-1,4-diol => gamma-Tocotrienol. gamma-Tocotrienol <=> 6-Geranylgeranyl-2,3-dimethylbenzene-1,4-diol (R10624, EC 5.5.1.24). Catalysed by tocopherol cyclase: VTE1.
10) gamma-Tocotrienol => alpha-Tocotrienol. S-Adenosyl-L-methionine + gamma-Tocotrienol <=> S-Adenosyl-L-homocysteine + alpha-Tocotrienol (R10491, EC 2.1.1.95). Catalysed by tocopherol O-methyltransferase: G-TMT.
11) From the product of step 7: 6-Geranylgeranyl-2-methylbenzene-1,4-diol => delta-Tocotrienol. delta-Tocotrienol <=> 6-Geranylgeranyl-2-methylbenzene-1,4-diol (R10623, EC 5.5.1.24). Catalysed by tocopherol cyclase: VTE1.
12) delta-Tocotrienol => beta-Tocotrienol. S-Adenosyl-L-methionine + delta-Tocotrienol <=> S-Adenosyl-L-homocysteine + beta-Tocotrienol (R10492, EC 2.1.1.95). Catalysed by tocopherol O-methyltransferase: G-TMT.

Phylloquinone biosynthesis, chorismate (+ phytyl-PP) => phylloquinol (module M00932, complete in this genome)
1) Chorismate <=> Isochorismate (R01717, EC 5.4.4.2). Catalysed by menaquinone-specific isochorismate synthase: ICS2 (111007036); isochorismate synthase / 2-succinyl-5-enolpyruvyl-6-hydroxy-3-cyclohexene-1-carboxylate synthase / 2-succinyl-6-hydroxy-2,4-cyclohexadiene-1-carboxylate synthase / o-succinylbenzoate synthase: PHYLLO (111017565).
2) Isochorismate => 2-Succinyl-5-enolpyruvyl-6-hydroxy-3-cyclohexene-1-carboxylate. Isochorismate + 2-Oxoglutarate <=> 2-Succinyl-5-enolpyruvyl-6-hydroxy-3-cyclohexene-1-carboxylate + CO2 (R08165, EC 2.2.1.9). Catalysed by isochorismate synthase / 2-succinyl-5-enolpyruvyl-6-hydroxy-3-cyclohexene-1-carboxylate synthase / 2-succinyl-6-hydroxy-2,4-cyclohexadiene-1-carboxylate synthase / o-succinylbenzoate synthase: PHYLLO.
3) 2-Succinyl-5-enolpyruvyl-6-hydroxy-3-cyclohexene-1-carboxylate => (1R,6R)-6-Hydroxy-2-succinylcyclohexa-2,4-diene-1-carboxylate. 2-Succinyl-5-enolpyruvyl-6-hydroxy-3-cyclohexene-1-carboxylate <=> (1R,6R)-6-Hydroxy-2-succinylcyclohexa-2,4-diene-1-carboxylate + Pyruvate (R08166, EC 4.2.99.20). Catalysed by isochorismate synthase / 2-succinyl-5-enolpyruvyl-6-hydroxy-3-cyclohexene-1-carboxylate synthase / 2-succinyl-6-hydroxy-2,4-cyclohexadiene-1-carboxylate synthase / o-succinylbenzoate synthase: PHYLLO.
4) (1R,6R)-6-Hydroxy-2-succinylcyclohexa-2,4-diene-1-carboxylate => 2-Succinylbenzoate. 2-Succinylbenzoate + H2O <=> (1R,6R)-6-Hydroxy-2-succinylcyclohexa-2,4-diene-1-carboxylate (R04031, EC 4.2.1.113). Catalysed by isochorismate synthase / 2-succinyl-5-enolpyruvyl-6-hydroxy-3-cyclohexene-1-carboxylate synthase / 2-succinyl-6-hydroxy-2,4-cyclohexadiene-1-carboxylate synthase / o-succinylbenzoate synthase: PHYLLO.
5) 2-Succinylbenzoate => 2-Succinylbenzoyl-CoA. ATP + 2-Succinylbenzoate + CoA <=> AMP + Diphosphate + 2-Succinylbenzoyl-CoA (R04030, EC 6.2.1.26). Catalysed by o-succinylbenzoate---CoA ligase: AAE14 (111015751).
6) 2-Succinylbenzoyl-CoA <=> 1,4-Dihydroxy-2-naphthoyl-CoA. 2-Succinylbenzoyl-CoA <=> 1,4-Dihydroxy-2-naphthoyl-CoA + H2O (R07263, EC 4.1.3.36). Catalysed by naphthoate synthase: ECHID (111019121).
7) 1,4-Dihydroxy-2-naphthoyl-CoA => 1,4-Dihydroxy-2-naphthoate. 1,4-Dihydroxy-2-naphthoyl-CoA + H2O <=> 1,4-Dihydroxy-2-naphthoate + CoA (R07262, EC 3.1.2.28). Catalysed by 1,4-dihydroxy-2-naphthoyl-CoA hydrolase: 111009343, DHNAT1 (111009390).
8) 1,4-Dihydroxy-2-naphthoate => 2-Carboxy-1,4-naphthoquinone. Reaction R12254. No gene is listed for this step.
9) 2-Carboxy-1,4-naphthoquinone + Phytyl diphosphate => 2-Phytyl-1,4-naphthoquinone. Phytyl diphosphate + 2-Carboxy-1,4-naphthoquinone <=> 2-Phytyl-1,4-naphthoquinone + Diphosphate + CO2 (R12255, EC 2.5.1.130). Catalysed by 2-carboxy-1,4-naphthoquinone phytyltransferase: ABC4 (111012238).
10) 2-Phytyl-1,4-naphthoquinone => Demethylphylloquinol. 2-Phytyl-1,4-naphthoquinone + NADPH + H+ <=> Demethylphylloquinol + NADP+ (R11061, EC 1.6.5.12). Catalysed by demethylphylloquinone reductase: NDC1 (111017844).
11) Demethylphylloquinol => Phylloquinol. Demethylphylloquinol + S-Adenosyl-L-methionine <=> Phylloquinol + S-Adenosyl-L-homocysteine (R04994, EC 2.1.1.329). Catalysed by demethylphylloquinol methyltransferase: MENG (111004744).

Plastoquinone biosynthesis, homogentisate + solanesyl-PP => plastoquinol (module M00933, complete in this genome)
1) Homogentisate + all-trans-Nonaprenyl diphosphate => 2-Methyl-6-solanyl-1,4-benzoquinol. Homogentisate + all-trans-Nonaprenyl diphosphate <=> 2-Methyl-6-solanyl-1,4-benzoquinol + Diphosphate + CO2 (R08782, EC 2.5.1.117). Catalysed by homogentisate solanesyltransferase: 111019344, 111019365.
2) 2-Methyl-6-solanyl-1,4-benzoquinol => Plastoquinol-9. S-Adenosyl-L-methionine + 2-Methyl-6-solanyl-1,4-benzoquinol <=> S-Adenosyl-L-homocysteine + Plastoquinol-9 (R10709, EC 2.1.1.295). Catalysed by MPBQ/MSBQ methyltransferase: APG1.

Ubiquinone biosynthesis, eukaryotes, 4-hydroxybenzoate + polyprenyl-PP => ubiquinone (module M00128, partly present)
1) 4-Hydroxybenzoate + all-trans-Polyprenyl diphosphate => 4-Hydroxy-3-polyprenylbenzoate. all-trans-Polyprenyl diphosphate + 4-Hydroxybenzoate <=> 4-Hydroxy-3-polyprenylbenzoate + Diphosphate (R05000, EC 2.5.1.39). Catalysed by 4-hydroxybenzoate polyprenyltransferase: 111020727.
2) 4-Hydroxy-3-polyprenylbenzoate => 3,4-Dihydroxy-5-polyprenylbenzoate. 4-Hydroxy-3-polyprenylbenzoate + 2 Reduced [2Fe-2S] ferredoxin + Oxygen + 2 H+ <=> 3,4-Dihydroxy-5-polyprenylbenzoate + 2 Oxidized [2Fe-2S] ferredoxin + H2O (R08770, EC 1.14.15.45). Catalysed by 4-hydroxy-3-polyprenylbenzoate 5-hydroxylase / 2-methoxy-6-polyprenylphenol 4-hydroxylase: 111008170.
3) 3,4-Dihydroxy-5-polyprenylbenzoate => 3-Methoxy-4-hydroxy-5-polyprenylbenzoate. 3,4-Dihydroxy-5-polyprenylbenzoate + S-Adenosyl-L-methionine <=> 3-Methoxy-4-hydroxy-5-polyprenylbenzoate + S-Adenosyl-L-homocysteine (R08771, EC 2.1.1.114). Catalysed by polyprenyldihydroxybenzoate methyltransferase / 3-demethylubiquinol 3-O-methyltransferase: COQ3 (111018122).
4) 3-Methoxy-4-hydroxy-5-polyprenylbenzoate => 2-Polyprenyl-6-methoxyphenol. 3-Methoxy-4-hydroxy-5-polyprenylbenzoate <=> 2-Polyprenyl-6-methoxyphenol + CO2 (R08772, EC 4.1.1.130). Catalysed by 4-hydroxy-3-methoxy-5-polyprenylbenzoate decarboxylase: 111004907.
5) 2-Polyprenyl-6-methoxyphenol => 2-Methoxy-6-all-trans-polyprenyl-1,4-benzoquinol. 2-Polyprenyl-6-methoxyphenol + 2 Reduced [2Fe-2S] ferredoxin + Oxygen + 2 H+ <=> 2-Methoxy-6-all-trans-polyprenyl-1,4-benzoquinol + 2 Oxidized [2Fe-2S] ferredoxin + H2O (R13426, EC 1.14.15.46). Catalysed by 4-hydroxy-3-polyprenylbenzoate 5-hydroxylase / 2-methoxy-6-polyprenylphenol 4-hydroxylase: 111008170.
6) 2-Methoxy-6-all-trans-polyprenyl-1,4-benzoquinol => 5-Methoxy-2-methyl-3-(all-trans-polyprenyl)benzene-1,4-diol. S-Adenosyl-L-methionine + 2-Methoxy-6-all-trans-polyprenyl-1,4-benzoquinol <=> S-Adenosyl-L-homocysteine + 5-Methoxy-2-methyl-3-(all-trans-polyprenyl)benzene-1,4-diol (R09737, EC 2.1.1.201). Catalysed by 2-methoxy-6-polyprenyl-1,4-benzoquinol methylase: 111024664.
7) 5-Methoxy-2-methyl-3-(all-trans-polyprenyl)benzene-1,4-diol <=> 2-Polyprenyl-3-methyl-6-methoxy-1,4-benzoquinone. Reaction R13456. No gene is listed for this step.
8) 2-Polyprenyl-3-methyl-6-methoxy-1,4-benzoquinone => 2-Polyprenyl-3-methyl-5-hydroxy-6-methoxy-1,4-benzoquinone. Reaction R13408. No gene is listed for this step.
9) 2-Polyprenyl-3-methyl-5-hydroxy-6-methoxy-1,4-benzoquinone <=> Ubiquinone. 2-Polyprenyl-3-methyl-5-hydroxy-6-methoxy-1,4-benzoquinone + S-Adenosyl-L-methionine <=> Ubiquinone + S-Adenosyl-L-homocysteine (R08781, EC 2.1.1.64). Catalysed by polyprenyldihydroxybenzoate methyltransferase / 3-demethylubiquinol 3-O-methyltransferase: COQ3.

Further reactions
* Phylloquinone => Phylloquinol. Phylloquinone + NADH + H+ <=> Phylloquinol + NAD+ (R03816, EC 1.6.5.2). Catalysed by NAD(P)H dehydrogenase (quinone): 111005987, 111012498, 111017097, 111017233, FQR1 (111023633).
* Menaquinone => Menaquinol. Menaquinone + H+ + NADH <=> Menaquinol + NAD+ (R02964, EC 1.6.5.2). Catalysed by NAD(P)H dehydrogenase (quinone): 111005987, 111012498, 111017097, 111017233, FQR1.
* L-Tyrosine => 3-(4-Hydroxyphenyl)pyruvate. L-Tyrosine + 2-Oxoglutarate <=> 3-(4-Hydroxyphenyl)pyruvate + L-Glutamate (R00734, EC 2.6.1.5). Catalysed by tyrosine aminotransferase: TAT7 (111010585), 111017967, 111017981.
* 3-(4-Hydroxyphenyl)pyruvate => Homogentisate. 3-(4-Hydroxyphenyl)pyruvate + Oxygen <=> Homogentisate + CO2 (R02521, EC 1.13.11.27). Catalysed by 4-hydroxyphenylpyruvate dioxygenase: PDS1 (111005813).
* 4-Coumarate => p-Coumaroyl-CoA. ATP + 4-Coumarate + CoA <=> AMP + Diphosphate + p-Coumaroyl-CoA (R01616, EC 6.2.1.12). Catalysed by 4-coumarate--CoA ligase: 111007257, 111008964, 111008965, 111018921, ACOS5 (111019748), 111020482, 111020820, 111020903, 111024459.
* 2-Hexaprenyl-3-methyl-5-hydroxy-6-methoxy-1,4-benzoquinone => Ubiquinone. 2-Hexaprenyl-3-methyl-5-hydroxy-6-methoxy-1,4-benzoquinone + S-Adenosyl-L-methionine <=> Ubiquinone-6 + S-Adenosyl-L-homocysteine (R02175, EC 2.1.1.64). Catalysed by polyprenyldihydroxybenzoate methyltransferase / 3-demethylubiquinol 3-O-methyltransferase: COQ3.
* trans-Cinnamate => 4-Coumarate. trans-Cinnamate + [Reduced NADPH---hemoprotein reductase] + Oxygen <=> 4-Coumarate + [Oxidized NADPH---hemoprotein reductase] + H2O (R02253, EC 1.14.14.91). Catalysed by trans-cinnamate 4-monooxygenase: C4H (111017984), 111018232, 111018233, 111024917.
* S-Adenosyl-L-methionine + 3-Demethylubiquinone-9 <=> S-Adenosyl-L-homocysteine + Ubiquinone-9 (R07235, EC 2.1.1.64). Catalysed by polyprenyldihydroxybenzoate methyltransferase / 3-demethylubiquinol 3-O-methyltransferase: COQ3.
* 2-Polyprenyl-6-methoxyphenol + Oxygen <=> 2-Polyprenyl-6-methoxy-1,4-benzoquinone + H2O (R08773, EC 1.14.13.-). Catalysed by 4-hydroxy-3-polyprenylbenzoate 5-hydroxylase / 2-methoxy-6-polyprenylphenol 4-hydroxylase: 111008170.
* 2-Polyprenyl-6-methoxy-1,4-benzoquinone + S-Adenosyl-L-methionine <=> 2-Polyprenyl-3-methyl-6-methoxy-1,4-benzoquinone + S-Adenosyl-L-homocysteine (R08774). Catalysed by 2-methoxy-6-polyprenyl-1,4-benzoquinol methylase: 111024664.

Compounds on the reference map, across all species
L-Tyrosine; 4-Hydroxybenzoate; p-Coumaroyl-CoA; Chorismate; Geranyl diphosphate; Geranylgeranyl diphosphate; Ubiquinol; Ubiquinone; trans-Cinnamate; Homogentisate; 4-Coumarate; Menaquinone; Isochorismate; 3-(4-Hydroxyphenyl)pyruvate; Phylloquinone; alpha-Tocopherol; gamma-Tocopherol; 2-Succinylbenzoate; 4-Hydroxybenzoyl-CoA; 2-Succinylbenzoyl-CoA; Phylloquinol; 1,4-Dihydroxy-2-naphthoate; (R)-3-(4-Hydroxyphenyl)lactate; 4-(beta-D-Glucosyloxy)benzoate; all-trans-Nonaprenyl diphosphate; Phytyl diphosphate; 2-Polyprenylphenol; (1R,6R)-6-Hydroxy-2-succinylcyclohexa-2,4-diene-1-carboxylate; Menaquinol; all-trans-Polyprenyl diphosphate; 4-Hydroxy-3-polyprenylbenzoate; Vitamin K1 epoxide; Spirodilactone; Geranylhydroquinone; 2-Phytyl-1,4-naphthoquinone; delta-Tocopherol; beta-Tocopherol; alpha-Tocotrienol; beta-Tocotrienol; gamma-Tocotrienol; delta-Tocotrienol; 1,4-Dihydroxy-2-naphthoyl-CoA; 2-Methyl-6-phytylquinol; 2,3-Dimethyl-5-phytylquinol; 2-Succinyl-5-enolpyruvyl-6-hydroxy-3-cyclohexene-1-carboxylate; Plastoquinol-9; Futalosine; Dehypoxanthine futalosine; Cyclic dehypoxanthine futalosine; 1,4-Dihydroxy-6-naphthoate; Shikonin; 2-Polyprenyl-6-hydroxyphenol; 2-Polyprenyl-6-methoxyphenol; 3,4-Dihydroxy-5-polyprenylbenzoate; 3-Methoxy-4-hydroxy-5-polyprenylbenzoate; 2-Polyprenyl-3-methyl-6-methoxy-1,4-benzoquinone; 2-Polyprenyl-3-methyl-5-hydroxy-6-methoxy-1,4-benzoquinone; 2-Methyl-6-solanyl-1,4-benzoquinol; Geranyl-hydroxybenzoate; 3''-Hydroxy-geranylhydroquinone; Deoxyshikonin; Dihydroechinofuran; Dihydroshikonofuran; Demethylmenaquinol; 2-Methoxy-6-all-trans-polyprenyl-1,4-benzoquinol; 5-Methoxy-2-methyl-3-(all-trans-polyprenyl)benzene-1,4-diol; 2,3-Epoxymenaquinone; 6-Geranylgeranyl-2-methylbenzene-1,4-diol; 6-Geranylgeranyl-2,3-dimethylbenzene-1,4-diol; 3-[(1-Carboxyvinyl)oxy]benzoate; 6-Amino-6-deoxyfutalosine; Demethylphylloquinol; 3-Demethylubiquinol; 2-Carboxy-1,4-naphthoquinone

Modules complete in this genome
* Tocopherol/tocotorienol biosynthesis, homogentisate + phytyl/geranylgeranyl-PP => tocopherol/tocotorienol (M00112)
* Phylloquinone biosynthesis, chorismate (+ phytyl-PP) => phylloquinol (M00932)
* Plastoquinone biosynthesis, homogentisate + solanesyl-PP => plastoquinol (M00933)

Related pathways
* Oxidative phosphorylation; Phenylalanine, tyrosine and tryptophan biosynthesis; Terpenoid backbone biosynthesis; Phenylpropanoid biosynthesis
